# Cell wall organisation > pectin > modification and degradation > polygalacturonase activities > polygalacturonase (PGX1)

Organism: Setaria viridis
Source: MapMan bin assignment (PLAZA 5.0)

Genes assigned to this bin (3):
- LOC117849933 (polygalacturonase At1g48100)
- LOC117856801 (polygalacturonase At1g48100)
- LOC117858763 (polygalacturonase At1g48100)

Identifier: 21.3.5.1.3
Parent bin: Cell wall organisation > pectin > modification and degradation > polygalacturonase activities
